MapMan bin: RNA biosynthesis > RNA polymerase II-dependent transcription > transcription co-activation > MEDIATOR complex > middle module > component MED7
Species: Zostera marina
Database: MapMan bin assignment (PLAZA 5.0)
Identifier: 15.3.4.4.2.2
Parent bin: RNA biosynthesis > RNA polymerase II-dependent transcription > transcription co-activation > MEDIATOR complex > middle module

Genes assigned to this bin (2):
- Zosma02g03720
- Zosma01g16570
